Alanine, aspartate and glutamate metabolism - Lysobacter firmicutimachus
KEGG pathway lfh00250
Organism: Lysobacter firmicutimachus (Prokaryotes > Bacteria > other Gammaproteobacteria > Lysobacter)
Genes are placed on KEGG's reference pathway by orthology. The organism may not use every step.
Only part of this genome's gene assignments is listed here.
Class: Metabolism > Amino acid metabolism

## Reactions
  L-Glutamate <=> Ammonia + 2-Oxoglutarate. L-Glutamate + NADP+ + H2O <=> 2-Oxoglutarate + Ammonia + NADPH + H+ (R00248, EC 1.4.1.13). Catalysed by glutamate synthase (NADPH) large chain: gltB (ABU614_05620).
  L-Glutamine + 2-Oxoglutarate => L-Glutamate. 2 L-Glutamate + NADP+ <=> L-Glutamine + 2-Oxoglutarate + NADPH + H+ (R00114, EC 1.4.1.13). Catalysed by glutamate synthase (NADPH) large chain: gltB.
  L-Glutamate => L-Glutamine. ATP + L-Glutamate + Ammonia <=> ADP + Orthophosphate + L-Glutamine (R00253, EC 6.3.1.2). Catalysed by glutamine synthetase: glnA (ABU614_05080).
  L-Glutamine => Ammonia + L-Glutamate. L-Glutamine + H2O <=> L-Glutamate + Ammonia (R00256, EC 6.3.5.5). Catalysed by carbamoyl-phosphate synthase large subunit: carB (ABU614_17100); carbamoyl-phosphate synthase small subunit: carA (ABU614_17085).
  L-Glutamine => Carbamoyl phosphate. 2 ATP + L-Glutamine + HCO3- + H2O <=> 2 ADP + Orthophosphate + L-Glutamate + Carbamoyl phosphate (R00575, EC 6.3.5.5). Catalysed by carbamoyl-phosphate synthase large subunit: carB; carbamoyl-phosphate synthase small subunit: carA.
  L-Glutamine => 5-Phosphoribosylamine. 5-Phosphoribosylamine + Diphosphate + L-Glutamate <=> L-Glutamine + 5-Phospho-alpha-D-ribose 1-diphosphate + H2O (R01072, EC 2.4.2.14). Catalysed by amidophosphoribosyltransferase: purF (ABU614_12685).
  (S)-1-Pyrroline-5-carboxylate <=> L-Glutamate. (S)-1-Pyrroline-5-carboxylate + NAD+ + 2 H2O <=> L-Glutamate + NADH + H+ (R00707, EC 1.2.1.88). Catalysed by RHH-type transcriptional regulator, proline utilization regulon repressor / proline dehydrogenase / delta 1-pyrroline-5-carboxylate dehydrogenase: putA (ABU614_04170).
  (S)-1-Pyrroline-5-carboxylate <=> L-Glutamate. (S)-1-Pyrroline-5-carboxylate + NADP+ + 2 H2O <=> L-Glutamate + NADPH + H+ (R00708, EC 1.2.1.88). Catalysed by RHH-type transcriptional regulator, proline utilization regulon repressor / proline dehydrogenase / delta 1-pyrroline-5-carboxylate dehydrogenase: putA.
  L-Aspartate <=> L-Asparagine. ATP + L-Aspartate + L-Glutamine + H2O <=> AMP + Diphosphate + L-Asparagine + L-Glutamate (R00578, EC 6.3.5.4). Catalysed by asparagine synthase (glutamine-hydrolysing): asnB (ABU614_19945), asnB (ABU614_21075).
  N6-(1,2-Dicarboxyethyl)-AMP => Fumarate. N6-(1,2-Dicarboxyethyl)-AMP <=> Fumarate + AMP (R01083, EC 4.3.2.2). Catalysed by adenylosuccinate lyase: purB (ABU614_18585).
  N-(L-Arginino)succinate => Fumarate. N-(L-Arginino)succinate <=> Fumarate + L-Arginine (R01086, EC 4.3.2.1). Catalysed by argininosuccinate lyase: argH (ABU614_15005).
